# Arginine and proline metabolism - Nostoc punctiforme
KEGG pathway npu00330
Organism: Nostoc punctiforme (Prokaryotes > Bacteria > Cyanobacteriota > Nostoc)
Projected from a reference pathway through KEGG orthologs, so not all of it need apply to this organism.
Class: Metabolism > Amino acid metabolism

Proline biosynthesis, glutamate => proline (module M00015, complete in this genome):
(1) L-Glutamate => L-Glutamyl 5-phosphate. ATP + L-Glutamate <=> ADP + L-Glutamyl 5-phosphate (R00239, EC 2.7.2.11). Catalysed by glutamate 5-kinase: Npun_F0328.
(2) L-Glutamyl 5-phosphate => L-Glutamate 5-semialdehyde. L-Glutamate 5-semialdehyde + Orthophosphate + NADP+ <=> L-Glutamyl 5-phosphate + NADPH + H+ (R03313, EC 1.2.1.41). Catalysed by glutamate-5-semialdehyde dehydrogenase: Npun_R0281, Npun_R6463.
(3) L-Glutamate 5-semialdehyde <=> (S)-1-Pyrroline-5-carboxylate. L-Glutamate 5-semialdehyde <=> (S)-1-Pyrroline-5-carboxylate + H2O (R03314). Non-enzymatic.
(4) (S)-1-Pyrroline-5-carboxylate <=> L-Proline. L-Proline + NADP+ <=> (S)-1-Pyrroline-5-carboxylate + NADPH + H+ (R01251, EC 1.5.1.2). Catalysed by pyrroline-5-carboxylate reductase: Npun_R1697, Npun_F2187.

Proline degradation, proline => glutamate (module M00970, complete in this genome):
(1) L-Proline => (S)-1-Pyrroline-5-carboxylate. L-Proline + Quinone <=> (S)-1-Pyrroline-5-carboxylate + Hydroquinone (R01253, EC 1.5.5.2). Catalysed by RHH-type transcriptional regulator, proline utilization regulon repressor / proline dehydrogenase / delta 1-pyrroline-5-carboxylate dehydrogenase: Npun_F5297.
(2) (S)-1-Pyrroline-5-carboxylate <=> L-Glutamate 5-semialdehyde. L-Glutamate 5-semialdehyde <=> (S)-1-Pyrroline-5-carboxylate + H2O (R03314). Non-enzymatic.
(3) L-Glutamate 5-semialdehyde => L-Glutamate. L-Glutamate 5-semialdehyde + NADP+ + H2O <=> L-Glutamate + NADPH + H+ (R13148, EC 1.2.1.88). Catalysed by RHH-type transcriptional regulator, proline utilization regulon repressor / proline dehydrogenase / delta 1-pyrroline-5-carboxylate dehydrogenase: Npun_F5297.

Polyamine biosynthesis, arginine => agmatine => putrescine => spermidine (module M00133, partly present):
(1) L-Arginine => Agmatine. L-Arginine <=> Agmatine + CO2 (R00566, EC 4.1.1.19). Catalysed by arginine decarboxylase: Npun_F6279.
(2) Agmatine => Putrescine. Agmatine + H2O <=> Putrescine + Urea (R01157, EC 3.5.3.11). Catalysed by agmatinase: Npun_R6035.
(3) New starting compound: S-Adenosyl-L-methionine => S-Adenosylmethioninamine. Reaction R00178. No gene is listed for this step.
(4) S-Adenosylmethioninamine + Putrescine => Spermidine. Reaction R01920. No gene is listed for this step.

GABA biosynthesis, eukaryotes, putrescine => GABA (module M00135, partly present):
(1) Putrescine => N-Acetylputrescine. Reaction R01156. No gene is listed for this step.
(2) N-Acetylputrescine => N4-Acetylaminobutanal. N-Acetylputrescine + H2O + Oxygen <=> N4-Acetylaminobutanal + Ammonia + Hydrogen peroxide (R04025, EC 1.4.3.4). Catalysed by monoamine oxidase: Npun_R3302.
(3) N4-Acetylaminobutanal => 4-Acetamidobutanoate. N4-Acetylaminobutanal + NAD+ + H2O <=> 4-Acetamidobutanoate + NADH + H+ (R05050, EC 1.2.1.3). Catalysed by aldehyde dehydrogenase (NAD+): Npun_F0840.
(4) 4-Acetamidobutanoate => 4-Aminobutanoate. Reaction R01987. No gene is listed for this step.

Further reactions:
* (S)-1-Pyrroline-5-carboxylate <=> L-Proline. L-Proline + NAD+ <=> (S)-1-Pyrroline-5-carboxylate + NADH + H+ (R01248, EC 1.5.1.2). Catalysed by pyrroline-5-carboxylate reductase: Npun_R1697, Npun_F2187.
* L-Arginine => L-Ornithine. L-Arginine + 2 H2O <=> L-Ornithine + CO2 + 2 Ammonia (R13308, EC 3.5.3.27). Catalysed by arginine dihydrolase / ornithine cyclodeaminase: Npun_F2429.
* 4-Guanidinobutanamide => 4-Guanidinobutanoate. 4-Guanidinobutanamide + H2O <=> 4-Guanidinobutanoate + Ammonia (R03180, EC 3.5.1.4). Catalysed by amidase: Npun_R4994.
* 4-Aminobutyraldehyde => 4-Aminobutanoate. 4-Aminobutyraldehyde + NADP+ + H2O <=> 4-Aminobutanoate + NADPH + H+ (R01986, EC 1.2.1.3). Catalysed by aldehyde dehydrogenase (NAD+): Npun_F0840.
* 4-Aminobutyraldehyde => 4-Aminobutanoate. 4-Aminobutyraldehyde + NAD+ + H2O <=> 4-Aminobutanoate + NADH + H+ (R02549, EC 1.2.1.3). Catalysed by aldehyde dehydrogenase (NAD+): Npun_F0840.
* Creatinine <=> Creatine. Creatinine + H2O <=> Creatine (R01884, EC 3.5.2.10). Catalysed by creatinine amidohydrolase: Npun_F1913.
* Creatinine => N-Methylhydantoin. Creatinine + H2O <=> N-Methylhydantoin + Ammonia (R02922, EC 3.5.4.21). Catalysed by cytosine/creatinine deaminase: Npun_F6608.
* N-Methylhydantoin <=> N-Carbamoylsarcosine. ATP + N-Methylhydantoin + 2 H2O <=> ADP + Orthophosphate + N-Carbamoylsarcosine (R03187, EC 3.5.2.14). Catalysed by N-methylhydantoinase B: Npun_R6521.
* L-Glutamate 5-semialdehyde => L-Glutamate. L-Glutamate 5-semialdehyde + NAD+ + H2O <=> L-Glutamate + NADH + H+ (R00245, EC 1.2.1.88). Catalysed by RHH-type transcriptional regulator, proline utilization regulon repressor / proline dehydrogenase / delta 1-pyrroline-5-carboxylate dehydrogenase: Npun_F5297.
* (S)-1-Pyrroline-5-carboxylate => L-Glutamate. (S)-1-Pyrroline-5-carboxylate + NAD+ + 2 H2O <=> L-Glutamate + NADH + H+ (R00707, EC 1.2.1.88). Catalysed by RHH-type transcriptional regulator, proline utilization regulon repressor / proline dehydrogenase / delta 1-pyrroline-5-carboxylate dehydrogenase: Npun_F5297.
* L-1-Pyrroline-3-hydroxy-5-carboxylate => Hydroxyproline. Hydroxyproline + NAD+ <=> L-1-Pyrroline-3-hydroxy-5-carboxylate + NADH + H+ (R03291, EC 1.5.1.2). Catalysed by pyrroline-5-carboxylate reductase: Npun_R1697, Npun_F2187.
* L-1-Pyrroline-3-hydroxy-5-carboxylate => Hydroxyproline. Hydroxyproline + NADP+ <=> L-1-Pyrroline-3-hydroxy-5-carboxylate + NADPH + H+ (R03293, EC 1.5.1.2). Catalysed by pyrroline-5-carboxylate reductase: Npun_R1697, Npun_F2187.
* L-4-Hydroxyglutamate semialdehyde => L-erythro-4-Hydroxyglutamate. L-erythro-4-Hydroxyglutamate + NADH + H+ <=> L-4-Hydroxyglutamate semialdehyde + NAD+ + H2O (R05051, EC 1.2.1.88). Catalysed by RHH-type transcriptional regulator, proline utilization regulon repressor / proline dehydrogenase / delta 1-pyrroline-5-carboxylate dehydrogenase: Npun_F5297.
* L-erythro-4-Hydroxyglutamate => (4R)-4-Hydroxy-2-oxoglutarate. L-erythro-4-Hydroxyglutamate + 2-Oxoglutarate <=> (4R)-4-Hydroxy-2-oxoglutarate + L-Glutamate (R05052, EC 2.6.1.1). Catalysed by aspartate aminotransferase: Npun_R0187.
* L-1-Pyrroline-3-hydroxy-5-carboxylate => L-erythro-4-Hydroxyglutamate. L-1-Pyrroline-3-hydroxy-5-carboxylate + NAD+ + 2 H2O <=> L-erythro-4-Hydroxyglutamate + NADH + H+ (R04444, EC 1.2.1.88). Catalysed by RHH-type transcriptional regulator, proline utilization regulon repressor / proline dehydrogenase / delta 1-pyrroline-5-carboxylate dehydrogenase: Npun_F5297.
* L-1-Pyrroline-3-hydroxy-5-carboxylate => L-erythro-4-Hydroxyglutamate. L-1-Pyrroline-3-hydroxy-5-carboxylate + NADP+ + 2 H2O <=> L-erythro-4-Hydroxyglutamate + NADPH + H+ (R04445, EC 1.2.1.88). Catalysed by RHH-type transcriptional regulator, proline utilization regulon repressor / proline dehydrogenase / delta 1-pyrroline-5-carboxylate dehydrogenase: Npun_F5297.
* L-Ornithine <=> L-Proline. L-Ornithine <=> L-Proline + Ammonia (R00671, EC 4.3.1.12). Catalysed by arginine dihydrolase / ornithine cyclodeaminase: Npun_F2429.
* Peptide => L-Proline. Peptide + H2O <=> L-Proline + Peptide (R00135, EC 3.4.11.5). Catalysed by proline iminopeptidase: Npun_F5930.

Modules complete in this genome:
* Proline biosynthesis, glutamate => proline (M00015)
* Proline degradation, proline => glutamate (M00970)
